A KEGG organism pathway
Organism: Culicoides brevitarsis (Eukaryotes > Animals > Insects > Diptera)
Projected from a reference pathway through KEGG orthologs, so not all of it need apply to this organism.

## Interactions and regulation (reference wiring, genes placed by orthology)
* Key: -> activation, -| inhibition, => induced expression, =| repressed expression, --- binding, -+- dissociation, ..> indirect effect, -/- lost interaction, ... state change.
* Hrs --- TSG101
* Tnpo-SR --- Cpsf6
* Cpsf6 --- Tnpo-SR
* Ran --- emb
* Cdk9 phosphorylates Nelf-A group (Nelf-A, NELF-B, TH1, Nelf-E) and spt4/Spt5

## Genes
* BicD (134832568): protein bicaudal [K18739]
* fal (134831034): deoxynucleoside triphosphate triphosphohydrolase SAMHD1 [K22544; EC 3.1.5.-]
* 134833325: putative peptidyl-prolyl cis-trans isomerase dodo [K09578; EC 5.2.1.8]
* Snr1 (134830015): SWI/SNF-related matrix-associated actin-dependent regulator of chromatin subfamily [K11648]
* Cpsf6 (134827971): cleavage and polyadenylation specificity factor subunit 6 isoform X1 [K14398]
* Tnpo-SR (134831184): transportin-3 [K15436]
* 134837620: E3 SUMO-protein ligase RanBP2-like [K12172; EC 2.3.2.-]
* Nup153 (134835719): nuclear pore complex protein Nup153 isoform X1 [K14296]
* nej (134835748): CREB-binding protein isoform X1 [K04498; EC 2.3.1.48]
* Gcn5 (134827001): histone acetyltransferase KAT2A [K06062; EC 2.3.1.48]
* Cdk9 (134836853): cyclin-dependent kinase 9 [K02211; EC 2.7.11.22, 2.7.11.23]
* 134834276: cyclin-T1-like isoform X1 [K15188]
* Su(Tpl) (134838018): RNA polymerase II elongation factor Ell isoform X1 [K15183]
* Nelf-A (134833486): negative elongation factor [K15179]
* NELF-B (134829625): negative elongation factor [K15180]
* TH1 (134834006): negative elongation factor [K15181]
* Nelf-E (134830974): negative elongation factor E [K15182]
* spt4 (134838071): transcription elongation factor SPT4 [K15171]
* Spt5 (134837066): transcription elongation factor SPT5 [K15172]
* emb (134832608): exportin-1 [K14290]
* Ran (134832762): GTP-binding nuclear protein Ran [K07936]
* Fur1 (134827863): furin-like protease 1 isoform X1 [K01349; EC 3.4.21.75]
* Hrs (134827905): hepatocyte growth factor-regulated tyrosine kinase substrate [K12182]
* TSG101 (134829339): tumor susceptibility gene 101 protein [K12183]
* Vps20 (134830163): charged multivesicular body protein 6-A [K12195]
* shrb (134829126): charged multivesicular body protein 4b [K12194]
* ALiX (134834243): programmed cell death 6-interacting protein [K12200]
* Vps4 (134836023): vacuolar protein sorting-associated protein 4 [K12196]

Name of this pathway: Viral life cycle - HIV-1 - Culicoides brevitarsis
KEGG pathway cbri03250
Class: Genetic Information Processing > Information processing in viruses
